Organism: Pedobacter rhizosphaerae. Proteins placed by automatic annotation (unreviewed entries).

Sub-pathway: adenosylcobalamin from cob(II)yrinate a,c-diamide
Step 2 of 7: corrinoid adenosyltransferase (EC 2.5.1.17). Genes: SAMN04488023_10515 (A0A1H9LY88)
  2 cob(II)yrinate a,c diamide + reduced [electron-transfer flavoprotein] + 2 ATP = 2 adenosylcob(III)yrinate a,c-diamide + 2 triphosphate + oxidized [electron-transfer flavoprotein] + 3 H(+) [RHEA:11528]
  2 cob(II)alamin + reduced [electron-transfer flavoprotein] + 2 ATP = 2 adenosylcob(III)alamin + 2 triphosphate + oxidized [electron-transfer flavoprotein] + 3 H(+) [RHEA:28671]

Pathway: adenosylcobalamin biosynthesis (cofactor biosynthesis) in Pedobacter rhizosphaerae.
